# Manes.03G114300 targets

Organism: Manihot esculenta
Source: PlantRegMap
Method: promoter scan with the factor's binding motif, no further support

Genes with the motif in their promoter (534):
Manes.01G000900, Manes.01G003400, Manes.01G004200, Manes.01G019400, Manes.01G021400, Manes.01G025000, Manes.01G034200, Manes.01G057300, Manes.01G064100, Manes.01G066800, Manes.01G074100, Manes.01G080100, Manes.01G085200, Manes.01G104500, Manes.01G115100, Manes.01G121300, Manes.01G126300, Manes.01G127200, Manes.01G128800, Manes.01G139500, Manes.01G141400, Manes.01G142700, Manes.01G143800, Manes.01G153100, Manes.01G157100,
Manes.01G171700, Manes.01G173000, Manes.01G184200, Manes.01G186400, Manes.01G197200, Manes.01G197900, Manes.01G206200, Manes.01G208000, Manes.01G211200, Manes.01G215200, Manes.01G215900, Manes.01G216100, Manes.01G224700, Manes.01G226700, Manes.01G233000, Manes.01G233100, Manes.01G234400, Manes.01G234500, Manes.01G237900, Manes.01G256300, Manes.01G256700, Manes.01G259700, Manes.01G271300, Manes.02G017400, Manes.02G017600,
Manes.02G039000, Manes.02G041200, Manes.02G050500, Manes.02G056700, Manes.02G058100, Manes.02G063700, Manes.02G065000, Manes.02G078900, Manes.02G081600, Manes.02G083500, Manes.02G087100, Manes.02G092400, Manes.02G104600, Manes.02G116000, Manes.02G117400, Manes.02G125800, Manes.02G126300, Manes.02G130900, Manes.02G132100, Manes.02G136800, Manes.02G142000, Manes.02G142300, Manes.02G157100, Manes.02G157200, Manes.02G157500,
Manes.02G162700, Manes.02G165300, Manes.02G172500, Manes.02G173000, Manes.02G180500, Manes.02G187700, Manes.02G195200, Manes.02G195700, Manes.02G203300, Manes.02G220600, Manes.03G001000, Manes.03G001600, Manes.03G006800, Manes.03G014700, Manes.03G015000, Manes.03G024900, Manes.03G025500, Manes.03G027000, Manes.03G028000, Manes.03G030200, Manes.03G041700, Manes.03G048700, Manes.03G055900, Manes.03G069100, Manes.03G075300,
Manes.03G078600, Manes.03G082100, Manes.03G084000, Manes.03G088500, Manes.03G089000, Manes.03G098000, Manes.03G102000, Manes.03G102800, Manes.03G105100, Manes.03G112100, Manes.03G114400, Manes.03G116500, Manes.03G124400, Manes.03G124500, Manes.03G128100, Manes.03G155200, Manes.03G155300, Manes.03G182100, Manes.03G187200, Manes.03G196800, Manes.03G204000, Manes.03G206200, Manes.04G011100, Manes.04G015300, Manes.04G017000,
Manes.04G025300, Manes.04G027200, Manes.04G039500, Manes.04G054400, Manes.04G070000, Manes.04G074800, Manes.04G078500, Manes.04G084100, Manes.04G094800, Manes.04G095600, Manes.04G096800, Manes.04G097300, Manes.04G106000, Manes.04G121800, Manes.04G133600, Manes.04G135800, Manes.04G137100, Manes.04G143800, Manes.04G156700, Manes.04G159600, Manes.04G164600, Manes.04G166100, Manes.04G166200, Manes.05G003900, Manes.05G005600,
Manes.05G009400, Manes.05G011900, Manes.05G034100, Manes.05G036900, Manes.05G043700, Manes.05G052200, Manes.05G052300, Manes.05G055600, Manes.05G060200, Manes.05G065100, Manes.05G066200, Manes.05G069700, Manes.05G072200, Manes.05G074400, Manes.05G079300, Manes.05G080800, Manes.05G081200, Manes.05G081700, Manes.05G086500, Manes.05G087300, Manes.05G088100, Manes.05G088200, Manes.05G088600, Manes.05G119300, Manes.05G121800,
Manes.05G138700, Manes.05G143500, Manes.05G149600, Manes.05G170500, Manes.05G173000, Manes.05G179100, Manes.05G180200, Manes.05G180800, Manes.05G197800, Manes.05G199100, Manes.05G204200, Manes.05G206400, Manes.06G002500, Manes.06G005300, Manes.06G012700, Manes.06G035000, Manes.06G038800, Manes.06G048100, Manes.06G048900, Manes.06G050800, Manes.06G050900, Manes.06G052200, Manes.06G056700, Manes.06G062700, Manes.06G062800,
Manes.06G068000, Manes.06G075500, Manes.06G077700, Manes.06G078100, Manes.06G078700, Manes.06G080100, Manes.06G081100, Manes.06G081200, Manes.06G082500, Manes.06G086600, Manes.06G093200, Manes.06G110100, Manes.06G116200, Manes.06G122300, Manes.06G135400, Manes.06G146700, Manes.06G155300, Manes.06G161500, Manes.06G168700, Manes.06G175400, Manes.07G001600, Manes.07G010800, Manes.07G014800, Manes.07G015700, Manes.07G018400,
Manes.07G018700, Manes.07G021400, Manes.07G041100, Manes.07G046700, Manes.07G051100, Manes.07G053600, Manes.07G055000, Manes.07G058300, Manes.07G069200, Manes.07G074800, Manes.07G076300, Manes.07G079800, Manes.07G088300, Manes.07G088500, Manes.07G099300, Manes.07G110700, Manes.07G110900, Manes.07G111900, Manes.07G121700, Manes.07G122000, Manes.07G126400, Manes.07G138900, Manes.08G002600, Manes.08G008100, Manes.08G011100,
Manes.08G015500, Manes.08G018800, Manes.08G021500, Manes.08G030300, Manes.08G040400, Manes.08G049800, Manes.08G050600, Manes.08G052400, Manes.08G056600, Manes.08G081900, Manes.08G085100, Manes.08G092700, Manes.08G092900, Manes.08G097500, Manes.08G098300, Manes.08G099200, Manes.08G110100, Manes.08G112900, Manes.08G113300, Manes.08G116400, Manes.08G119000, Manes.08G148000, Manes.08G152400, Manes.08G154600, Manes.08G159900,
Manes.08G165000, Manes.08G170500, Manes.09G009400, Manes.09G009500, Manes.09G019400, Manes.09G024100, Manes.09G026600, Manes.09G031600, Manes.09G037500, Manes.09G042100, Manes.09G063200, Manes.09G063400, Manes.09G072500, Manes.09G075000, Manes.09G086100, Manes.09G086400, Manes.09G088400, Manes.09G090900, Manes.09G092200, Manes.09G107400, Manes.09G111900, Manes.09G112400, Manes.09G122100, Manes.09G130200, Manes.09G135200,
Manes.09G138200, Manes.09G145200, Manes.09G146800, Manes.09G156100, Manes.09G164600, Manes.09G164700, Manes.09G171300, Manes.09G187900, Manes.10G001400, Manes.10G005700, Manes.10G011200, Manes.10G015200, Manes.10G021100, Manes.10G022200, Manes.10G055800, Manes.10G056200, Manes.10G070600, Manes.10G089300, Manes.10G089400, Manes.10G095300, Manes.10G095500, Manes.10G102500, Manes.10G104200, Manes.10G122500, Manes.10G127900,
Manes.10G136100, Manes.10G140000, Manes.10G148600, Manes.10G150000, Manes.10G151000, Manes.10G151100, Manes.10G152300, Manes.11G010100, Manes.11G025100, Manes.11G027900, Manes.11G048500, Manes.11G061700, Manes.11G074000, Manes.11G091000, Manes.11G107400, Manes.11G138800, Manes.11G139000, Manes.11G148100, Manes.11G148900, Manes.11G150400, Manes.12G004800, Manes.12G008000, Manes.12G019400, Manes.12G020200, Manes.12G021700,
Manes.12G031300, Manes.12G041500, Manes.12G049800, Manes.12G066000, Manes.12G074700, Manes.12G083400, Manes.12G099100, Manes.12G109200, Manes.12G111500, Manes.12G118200, Manes.12G121800, Manes.12G130000, Manes.12G132600, Manes.12G132700, Manes.12G139000, Manes.12G149600, Manes.12G150900, Manes.12G154400, Manes.12G155800, Manes.12G158200, Manes.12G158300, Manes.13G009300, Manes.13G013800, Manes.13G024800, Manes.13G024900,
Manes.13G026700, Manes.13G029600, Manes.13G042200, Manes.13G054900, Manes.13G077300, Manes.13G079400, Manes.13G097800, Manes.13G099800, Manes.13G109600, Manes.13G113700, Manes.13G125100, Manes.13G127500, Manes.13G128600, Manes.13G134000, Manes.13G136100, Manes.13G138100, Manes.14G003500, Manes.14G015800, Manes.14G023900, Manes.14G031400, Manes.14G035300, Manes.14G040500, Manes.14G041600, Manes.14G041700, Manes.14G044200,
Manes.14G048100, Manes.14G060700, Manes.14G064900, Manes.14G077100, Manes.14G079500, Manes.14G082600, Manes.14G085900, Manes.14G095800, Manes.14G104300, Manes.14G110300, Manes.14G118600, Manes.14G119700, Manes.14G141400, Manes.14G156900, Manes.15G001200, Manes.15G001500, Manes.15G033700, Manes.15G068900, Manes.15G075200, Manes.15G082500, Manes.15G091000, Manes.15G116100, Manes.15G117600, Manes.15G124400, Manes.15G131600,
Manes.15G136500, Manes.15G141100, Manes.15G143400, Manes.15G151500, Manes.15G159400, Manes.15G170300, Manes.15G174200, Manes.15G175500, Manes.15G186200, Manes.15G188000, Manes.15G191600, Manes.15G192100, Manes.15G192700, Manes.16G003800, Manes.16G004800, Manes.16G005100, Manes.16G012700, Manes.16G015800, Manes.16G020700, Manes.16G022300, Manes.16G025800, Manes.16G026000, Manes.16G035200, Manes.16G035400, Manes.16G041100,
Manes.16G050700, Manes.16G052700, Manes.16G053200, Manes.16G063900, Manes.16G064700, Manes.16G079500, Manes.16G080200, Manes.16G090800, Manes.16G098800, Manes.16G101000, Manes.16G107800, Manes.16G107900, Manes.16G114400, Manes.16G121600, Manes.16G125700, Manes.17G015800, Manes.17G049800, Manes.17G050500, Manes.17G051500, Manes.17G051700, Manes.17G052300, Manes.17G054400, Manes.17G068100, Manes.17G085300, Manes.17G088300,
Manes.17G097200, Manes.17G101700, Manes.17G109000, Manes.17G111700, Manes.17G112300, Manes.17G114700, Manes.17G117600, Manes.17G120200, Manes.18G000800, Manes.18G002000, Manes.18G013000, Manes.18G015200, Manes.18G025900, Manes.18G043700, Manes.18G045200, Manes.18G046500, Manes.18G051400, Manes.18G056800, Manes.18G057200, Manes.18G079700, Manes.18G080300, Manes.18G083600, Manes.18G098500, Manes.18G098600, Manes.18G098700,
Manes.18G102400, Manes.18G108300, Manes.18G109900, Manes.18G110000, Manes.18G112600, Manes.18G117800, Manes.18G119600, Manes.18G143500, Manes.18G146500, Manes.S002400, Manes.S005000, Manes.S007800, Manes.S015800, Manes.S024700, Manes.S033300, Manes.S033600, Manes.S037700, Manes.S045800, Manes.S048400, Manes.S050800, Manes.S052600, Manes.S059100, Manes.S067100, Manes.S068300, Manes.S072000,
Manes.S075700, Manes.S079700, Manes.S088700, Manes.S093700, Manes.S098800, Manes.S105200, Manes.S107600, Manes.S108800, Manes.S110500
